Pentose phosphate pathway in Pusillibacter faecalis MM59

Genome GCF_018408705.1 (Clostridia); 2 of 8 orthologous groups present.

- Rpe, Ribulose-5-phosphate 3-epimerase (COG0036; EC 5.1.3.1): KJS55_RS08360 (WP_187031983.1, 214 aa)
  D-ribulose 5-phosphate = D-xylulose 5-phosphate
- RpiB, Ribose 5-phosphate isomerase B (COG0698; EC 5.3.1.6): KJS55_RS05965 (WP_213542912.1, 145 aa)
  aldehydo-D-ribose 5-phosphate = D-ribulose 5-phosphate
Not found in this genome: Zwf (COG0364), Pgl (COG0363), Gnd (COG0362), RpiA (COG0120), TktA (COG0021), TalB (COG0176)
